Organism: Lotus japonicus
Source: PlantRegMap
Method: promoter scan with the factor's binding motif, no further support

Genes with the motif in their promoter (1134):
Lj0g3v0001669, Lj0g3v0002079, Lj0g3v0003159, Lj0g3v0003169, Lj0g3v0003509, Lj0g3v0004149, Lj0g3v0007809, Lj0g3v0008609, Lj0g3v0008629, Lj0g3v0009999, Lj0g3v0010739, Lj0g3v0011349, Lj0g3v0012399, Lj0g3v0017119, Lj0g3v0017129, Lj0g3v0020189, Lj0g3v0020779, Lj0g3v0022159, Lj0g3v0024349, Lj0g3v0035759, Lj0g3v0036879, Lj0g3v0037759, Lj0g3v0040919, Lj0g3v0042869, Lj0g3v0046129,
Lj0g3v0046139, Lj0g3v0048829, Lj0g3v0050799, Lj0g3v0054119, Lj0g3v0054139, Lj0g3v0057419, Lj0g3v0057869, Lj0g3v0058389, Lj0g3v0058469, Lj0g3v0059129, Lj0g3v0059269, Lj0g3v0059499, Lj0g3v0062349.2, Lj0g3v0062799, Lj0g3v0063009, Lj0g3v0063239, Lj0g3v0063329, Lj0g3v0066739, Lj0g3v0066839, Lj0g3v0066969, Lj0g3v0067829, Lj0g3v0068219, Lj0g3v0068529, Lj0g3v0069999, Lj0g3v0070219,
Lj0g3v0072029, Lj0g3v0072489, Lj0g3v0074139, Lj0g3v0074739, Lj0g3v0075089, Lj0g3v0075689, Lj0g3v0076339, Lj0g3v0076539, Lj0g3v0079269, Lj0g3v0081379, Lj0g3v0081389, Lj0g3v0081699, Lj0g3v0081709, Lj0g3v0081989, Lj0g3v0082039, Lj0g3v0082919, Lj0g3v0082929, Lj0g3v0083079, Lj0g3v0084739, Lj0g3v0085459, Lj0g3v0085819, Lj0g3v0086719, Lj0g3v0087159, Lj0g3v0088329, Lj0g3v0088619,
Lj0g3v0090589, Lj0g3v0090659, Lj0g3v0090729, Lj0g3v0091299, Lj0g3v0092429, Lj0g3v0092439, Lj0g3v0092469, Lj0g3v0092589, Lj0g3v0092999, Lj0g3v0093589, Lj0g3v0095859, Lj0g3v0096719, Lj0g3v0097879, Lj0g3v0098269, Lj0g3v0098519, Lj0g3v0101139, Lj0g3v0101219, Lj0g3v0101629, Lj0g3v0101789, Lj0g3v0101799, Lj0g3v0103529, Lj0g3v0103849, Lj0g3v0103979, Lj0g3v0104049, Lj0g3v0104459,
Lj0g3v0104509, Lj0g3v0104679, Lj0g3v0109079, Lj0g3v0109219, Lj0g3v0110179, Lj0g3v0110189, Lj0g3v0110219, Lj0g3v0110289, Lj0g3v0110739, Lj0g3v0111419, Lj0g3v0111659, Lj0g3v0112129, Lj0g3v0112229, Lj0g3v0112239, Lj0g3v0112359, Lj0g3v0112399, Lj0g3v0112869, Lj0g3v0112999, Lj0g3v0113839, Lj0g3v0113939, Lj0g3v0114289, Lj0g3v0115599, Lj0g3v0115799, Lj0g3v0115889, Lj0g3v0116059,
Lj0g3v0116069, Lj0g3v0116119, Lj0g3v0116169, Lj0g3v0116259, Lj0g3v0117229, Lj0g3v0118539, Lj0g3v0118549, Lj0g3v0118689, Lj0g3v0118919, Lj0g3v0119539, Lj0g3v0119869, Lj0g3v0120119, Lj0g3v0122239, Lj0g3v0122469, Lj0g3v0123229, Lj0g3v0123639, Lj0g3v0124969, Lj0g3v0125199, Lj0g3v0125229, Lj0g3v0128259, Lj0g3v0128309, Lj0g3v0128539, Lj0g3v0128679, Lj0g3v0128809, Lj0g3v0129059,
Lj0g3v0129259, Lj0g3v0130919, Lj0g3v0131459, Lj0g3v0131659, Lj0g3v0132449, Lj0g3v0132859, Lj0g3v0133119, Lj0g3v0133589, Lj0g3v0134799, Lj0g3v0134829, Lj0g3v0135359, Lj0g3v0136799, Lj0g3v0137449, Lj0g3v0138599, Lj0g3v0138999, Lj0g3v0140259, Lj0g3v0141829, Lj0g3v0142479, Lj0g3v0143679, Lj0g3v0144609, Lj0g3v0144759, Lj0g3v0145499, Lj0g3v0147669, Lj0g3v0147959, Lj0g3v0148119,
Lj0g3v0148859, Lj0g3v0148869, Lj0g3v0149099, Lj0g3v0150739, Lj0g3v0150989, Lj0g3v0151149, Lj0g3v0151159, Lj0g3v0151459, Lj0g3v0151729, Lj0g3v0151819, Lj0g3v0152569, Lj0g3v0152929, Lj0g3v0153479, Lj0g3v0153599, Lj0g3v0154209, Lj0g3v0154919, Lj0g3v0154929, Lj0g3v0155199, Lj0g3v0155469, Lj0g3v0156349, Lj0g3v0156749, Lj0g3v0157449, Lj0g3v0157989, Lj0g3v0158089, Lj0g3v0158099,
Lj0g3v0158439, Lj0g3v0159409, Lj0g3v0159679, Lj0g3v0159719, Lj0g3v0159859, Lj0g3v0160479, Lj0g3v0161309, Lj0g3v0161319, Lj0g3v0161989, Lj0g3v0163169, Lj0g3v0163369, Lj0g3v0163469, Lj0g3v0164189, Lj0g3v0164199, Lj0g3v0164949, Lj0g3v0167739, Lj0g3v0168789, Lj0g3v0169679, Lj0g3v0171239, Lj0g3v0174369, Lj0g3v0174609, Lj0g3v0176369, Lj0g3v0177909, Lj0g3v0180389, Lj0g3v0184499,
Lj0g3v0186459, Lj0g3v0186469, Lj0g3v0187669, Lj0g3v0187769, Lj0g3v0189609, Lj0g3v0191469, Lj0g3v0191619, Lj0g3v0192019, Lj0g3v0192969, Lj0g3v0195209, Lj0g3v0195589, Lj0g3v0195619, Lj0g3v0196089, Lj0g3v0196609, Lj0g3v0199559, Lj0g3v0199569, Lj0g3v0201999, Lj0g3v0203339, Lj0g3v0206719, Lj0g3v0206769, Lj0g3v0209099, Lj0g3v0209179, Lj0g3v0209279, Lj0g3v0211289, Lj0g3v0211579,
Lj0g3v0213009, Lj0g3v0214109, Lj0g3v0215869, Lj0g3v0216339, Lj0g3v0216349, Lj0g3v0216389, Lj0g3v0218429, Lj0g3v0218749, Lj0g3v0223889, Lj0g3v0224029, Lj0g3v0224039, Lj0g3v0225939, Lj0g3v0225989, Lj0g3v0226209, Lj0g3v0226439, Lj0g3v0227189, Lj0g3v0227459, Lj0g3v0227589, Lj0g3v0228069, Lj0g3v0229029, Lj0g3v0234009, Lj0g3v0235339, Lj0g3v0239019, Lj0g3v0239179, Lj0g3v0239749,
Lj0g3v0239769, Lj0g3v0240639, Lj0g3v0240989, Lj0g3v0241469, Lj0g3v0241639, Lj0g3v0242119, Lj0g3v0244139, Lj0g3v0245019, Lj0g3v0246119, Lj0g3v0246309, Lj0g3v0246809, Lj0g3v0246819, Lj0g3v0246949, Lj0g3v0248329, Lj0g3v0248489, Lj0g3v0248929, Lj0g3v0250989, Lj0g3v0251249, Lj0g3v0251499, Lj0g3v0254629, Lj0g3v0254749, Lj0g3v0255849, Lj0g3v0256529, Lj0g3v0258499, Lj0g3v0259819,
Lj0g3v0260239, Lj0g3v0260249, Lj0g3v0261719, Lj0g3v0262309, Lj0g3v0264529, Lj0g3v0265749, Lj0g3v0265759, Lj0g3v0266009, Lj0g3v0266129, Lj0g3v0266989, Lj0g3v0270019, Lj0g3v0270769, Lj0g3v0271449, Lj0g3v0271469, Lj0g3v0273509, Lj0g3v0274339, Lj0g3v0274839, Lj0g3v0275589, Lj0g3v0276309, Lj0g3v0276819, Lj0g3v0277139, Lj0g3v0277439, Lj0g3v0277669, Lj0g3v0277679, Lj0g3v0277689,
Lj0g3v0278059, Lj0g3v0278109, Lj0g3v0278259, Lj0g3v0281229, Lj0g3v0282049, Lj0g3v0283239, Lj0g3v0283779, Lj0g3v0284979, Lj0g3v0286909, Lj0g3v0287099, Lj0g3v0287759, Lj0g3v0287919, Lj0g3v0288669, Lj0g3v0288709, Lj0g3v0288719, Lj1g3v0084760, Lj1g3v0094980, Lj1g3v0095010, Lj1g3v0095040, Lj1g3v0097390, Lj1g3v0098400, Lj1g3v0112940, Lj1g3v0129020, Lj1g3v0244620, Lj1g3v0244630,
Lj1g3v0245760, Lj1g3v0266430, Lj1g3v0270380, Lj1g3v0270480, Lj1g3v0385370, Lj1g3v0385380, Lj1g3v0385450, Lj1g3v0385540, Lj1g3v0395630, Lj1g3v0415280, Lj1g3v0415390, Lj1g3v0415950, Lj1g3v0416390, Lj1g3v0449020, Lj1g3v0450120, Lj1g3v0503120, Lj1g3v0579740, Lj1g3v0682760, Lj1g3v0748080, Lj1g3v0764280, Lj1g3v0764350, Lj1g3v0764540, Lj1g3v0786210, Lj1g3v0984470, Lj1g3v1008890,
Lj1g3v1008900, Lj1g3v1039390, Lj1g3v1091010, Lj1g3v1092560, Lj1g3v1147330, Lj1g3v1222480, Lj1g3v1289050, Lj1g3v1316990, Lj1g3v1353690, Lj1g3v1354720, Lj1g3v1357960, Lj1g3v1363290, Lj1g3v1364450, Lj1g3v1380790, Lj1g3v1380850, Lj1g3v1386670, Lj1g3v1386680, Lj1g3v1386690, Lj1g3v1442470, Lj1g3v1442480, Lj1g3v1464170, Lj1g3v1497400, Lj1g3v1515820, Lj1g3v1526230, Lj1g3v1526280,
Lj1g3v1650270, Lj1g3v1785800, Lj1g3v1787570, Lj1g3v1787660, Lj1g3v1842270, Lj1g3v1911700, Lj1g3v1911710, Lj1g3v1918070, Lj1g3v1919080, Lj1g3v1932730, Lj1g3v1965110, Lj1g3v1967280, Lj1g3v1989450, Lj1g3v2093250, Lj1g3v2095640, Lj1g3v2095750, Lj1g3v2095840, Lj1g3v2095850, Lj1g3v2095990, Lj1g3v2096070, Lj1g3v2142170, Lj1g3v2227470, Lj1g3v2265090, Lj1g3v2297600, Lj1g3v2297610,
Lj1g3v2311910, Lj1g3v2312940, Lj1g3v2370090, Lj1g3v2372130, Lj1g3v2372140, Lj1g3v2512630, Lj1g3v2536050, Lj1g3v2536090, Lj1g3v2611540, Lj1g3v2623730, Lj1g3v2628740, Lj1g3v2629790, Lj1g3v2682510, Lj1g3v2692700, Lj1g3v2724950, Lj1g3v2724970, Lj1g3v2725010, Lj1g3v2807900, Lj1g3v2807930, Lj1g3v2808030, Lj1g3v2941760, Lj1g3v2942100, Lj1g3v2953510, Lj1g3v2953520, Lj1g3v2975910,
Lj1g3v2980350, Lj1g3v2980360, Lj1g3v3027220, Lj1g3v3041540, Lj1g3v3101550, Lj1g3v3137960, Lj1g3v3170080, Lj1g3v3268810, Lj1g3v3328990, Lj1g3v3329340, Lj1g3v3330200, Lj1g3v3330210, Lj1g3v3330550, Lj1g3v3354010, Lj1g3v3381210, Lj1g3v3385840, Lj1g3v3391140, Lj1g3v3438800, Lj1g3v3440160, Lj1g3v3440170, Lj1g3v3440180, Lj1g3v3442640, Lj1g3v3443730, Lj1g3v3458730, Lj1g3v3466010,
Lj1g3v3580270, Lj1g3v3580510, Lj1g3v3646560, Lj1g3v3689950, Lj1g3v3690210, Lj1g3v3716830, Lj1g3v3716840, Lj1g3v3834010, Lj1g3v3835600, Lj1g3v3845870, Lj1g3v3847040, Lj1g3v3847370, Lj1g3v3870640, Lj1g3v3891770, Lj1g3v3904490, Lj1g3v3930430, Lj1g3v3944970, Lj1g3v3948200, Lj1g3v3964700, Lj1g3v3975920, Lj1g3v3979340, Lj1g3v4081760, Lj1g3v4081910, Lj1g3v4139420, Lj1g3v4171220,
Lj1g3v4202410, Lj1g3v4226900, Lj1g3v4241080, Lj1g3v4251200, Lj1g3v4251220, Lj1g3v4274430, Lj1g3v4275450, Lj1g3v4317490, Lj1g3v4317500, Lj1g3v4419860, Lj1g3v4419960, Lj1g3v4447010, Lj1g3v4447040, Lj1g3v4449180, Lj1g3v4451580, Lj1g3v4453640, Lj1g3v4485300, Lj1g3v4515890, Lj1g3v4554600, Lj1g3v4579290, Lj1g3v4579300, Lj1g3v4590990, Lj1g3v4690400, Lj1g3v4691560, Lj1g3v4691570,
Lj1g3v4691730, Lj1g3v4701790, Lj1g3v4714130, Lj1g3v4729180, Lj1g3v4729260, Lj1g3v4752850, Lj1g3v4764200, Lj1g3v4764210, Lj1g3v4807380, Lj1g3v4808850, Lj1g3v4830430, Lj1g3v4919830, Lj1g3v4919840, Lj1g3v4919900, Lj1g3v4919900.3, Lj1g3v4921060, Lj1g3v4942850, Lj1g3v4943890, Lj1g3v4954920, Lj1g3v4955100, Lj1g3v4955200, Lj1g3v5020760, Lj1g3v5031280, Lj1g3v5033430, Lj1g3v5034530,
Lj1g3v5034590, Lj1g3v5034810, Lj1g3v5034870, Lj1g3v5048290, Lj2g3v0013750, Lj2g3v0025870, Lj2g3v0039160, Lj2g3v0039350, Lj2g3v0091550, Lj2g3v0126330, Lj2g3v0276510, Lj2g3v0286980, Lj2g3v0319400, Lj2g3v0371600, Lj2g3v0488990, Lj2g3v0489000, Lj2g3v0522200, Lj2g3v0560040, Lj2g3v0621540, Lj2g3v0631980, Lj2g3v0633870, Lj2g3v0635440, Lj2g3v0636210, Lj2g3v0658090, Lj2g3v0659290,
Lj2g3v0661340, Lj2g3v0690080, Lj2g3v0690150, Lj2g3v0720150, Lj2g3v0720160, Lj2g3v0739580, Lj2g3v0777330, Lj2g3v0777340, Lj2g3v0810980, Lj2g3v0813060, Lj2g3v0824770, Lj2g3v0835900, Lj2g3v0909570, Lj2g3v0914220, Lj2g3v0934000, Lj2g3v1019810, Lj2g3v1022350, Lj2g3v1022560, Lj2g3v1034350, Lj2g3v1034530, Lj2g3v1034710, Lj2g3v1104000, Lj2g3v1194200, Lj2g3v1279980, Lj2g3v1280070,
Lj2g3v1294200, Lj2g3v1337630, Lj2g3v1337640, Lj2g3v1337650, Lj2g3v1349470, Lj2g3v1366080, Lj2g3v1366090, Lj2g3v1370290, Lj2g3v1370300, Lj2g3v1378980, Lj2g3v1392640, Lj2g3v1415060, Lj2g3v1438430, Lj2g3v1454960, Lj2g3v1497160, Lj2g3v1499300, Lj2g3v1499320, Lj2g3v1509540, Lj2g3v1536200, Lj2g3v1536260, Lj2g3v1548420, Lj2g3v1549690, Lj2g3v1671000, Lj2g3v1681040, Lj2g3v1691110,
Lj2g3v1695270, Lj2g3v1705450, Lj2g3v1705460, Lj2g3v1729030, Lj2g3v1734780, Lj2g3v1734790, Lj2g3v1815180, Lj2g3v1828710, Lj2g3v1828900, Lj2g3v1862450, Lj2g3v1928870, Lj2g3v1928880, Lj2g3v1928890, Lj2g3v1984500, Lj2g3v1988780, Lj2g3v1989130, Lj2g3v2002270, Lj2g3v2002980, Lj2g3v2003040, Lj2g3v2124670, Lj2g3v2125020, Lj2g3v2125040, Lj2g3v2183210, Lj2g3v2183240, Lj2g3v2314850,
Lj2g3v2314910, Lj2g3v2365740, Lj2g3v2511060, Lj2g3v2557950, Lj2g3v2574430, Lj2g3v2574450, Lj2g3v2794540, Lj2g3v2855900, Lj2g3v2889790, Lj2g3v2902320, Lj2g3v2904980, Lj2g3v3034010, Lj2g3v3044220, Lj2g3v3106020, Lj2g3v3109950, Lj2g3v3184260, Lj2g3v3184310, Lj2g3v3188360, Lj2g3v3188460, Lj2g3v3223930, Lj2g3v3336080, Lj2g3v3338880, Lj2g3v3339080, Lj2g3v3413410, Lj3g3v0002080,
Lj3g3v0002230, Lj3g3v0012350, Lj3g3v0040850, Lj3g3v0044300, Lj3g3v0274660, Lj3g3v0310070, Lj3g3v0323360, Lj3g3v0323550, Lj3g3v0370390, Lj3g3v0395920, Lj3g3v0420600, Lj3g3v0424000, Lj3g3v0426270, Lj3g3v0427330, Lj3g3v0429020, Lj3g3v0429530, Lj3g3v0429690, Lj3g3v0462160, Lj3g3v0462180, Lj3g3v0462420, Lj3g3v0462440, Lj3g3v0549570, Lj3g3v0666880, Lj3g3v0743580, Lj3g3v0743590,
Lj3g3v0755550, Lj3g3v0765870, Lj3g3v0821100, Lj3g3v0821230, Lj3g3v0827190, Lj3g3v0850580, Lj3g3v0929290, Lj3g3v0937950, Lj3g3v0948380, Lj3g3v0950530, Lj3g3v0950560, Lj3g3v0965810, Lj3g3v0966080, Lj3g3v0966170, Lj3g3v0978810, Lj3g3v1011050, Lj3g3v1048970, Lj3g3v1061330, Lj3g3v1061470, Lj3g3v1064730, Lj3g3v1145860, Lj3g3v1145870, Lj3g3v1261050, Lj3g3v1294400, Lj3g3v1340320,
Lj3g3v1340330, Lj3g3v1341620, Lj3g3v1378130, Lj3g3v1378160, Lj3g3v1407360, Lj3g3v1410710, Lj3g3v1422930, Lj3g3v1602800, Lj3g3v1602810, Lj3g3v1663530, Lj3g3v1666040, Lj3g3v1770620, Lj3g3v1790390, Lj3g3v1820610, Lj3g3v1855370, Lj3g3v1855380, Lj3g3v1876090, Lj3g3v1981150, Lj3g3v1982320, Lj3g3v1982350, Lj3g3v2055450, Lj3g3v2058530, Lj3g3v2062680, Lj3g3v2097070, Lj3g3v2170510,
Lj3g3v2171530, Lj3g3v2172730, Lj3g3v2213640, Lj3g3v2236880, Lj3g3v2248230, Lj3g3v2248260, Lj3g3v2297640, Lj3g3v2309700, Lj3g3v2318320, Lj3g3v2440680, Lj3g3v2443140, Lj3g3v2443200, Lj3g3v2478850, Lj3g3v2575920, Lj3g3v2576290, Lj3g3v2576350, Lj3g3v2660890, Lj3g3v2661330, Lj3g3v2681680, Lj3g3v2693470, Lj3g3v2723850, Lj3g3v2723890, Lj3g3v2737520, Lj3g3v2745070, Lj3g3v2756160,
Lj3g3v2809770, Lj3g3v2809860, Lj3g3v2823230, Lj3g3v2825330, Lj3g3v2848940, Lj3g3v2887010, Lj3g3v2921080, Lj3g3v2921120, Lj3g3v2983950, Lj3g3v2991330, Lj3g3v2995600, Lj3g3v2995870, Lj3g3v3032070, Lj3g3v3033160, Lj3g3v3085550, Lj3g3v3085570, Lj3g3v3085750, Lj3g3v3085950, Lj3g3v3119740, Lj3g3v3165180, Lj3g3v3165190, Lj3g3v3246310, Lj3g3v3312790, Lj3g3v3336090, Lj3g3v3337460,
Lj3g3v3337960, Lj3g3v3337970, Lj3g3v3386710, Lj3g3v3430190, Lj3g3v3500160, Lj3g3v3513510, Lj3g3v3527180, Lj3g3v3558210, Lj3g3v3614670, Lj3g3v3639640, Lj3g3v3639900, Lj3g3v3713350, Lj3g3v3737680, Lj3g3v3776590, Lj4g3v0000080, Lj4g3v0001100, Lj4g3v0151590, Lj4g3v0153970, Lj4g3v0189970, Lj4g3v0190020, Lj4g3v0227810, Lj4g3v0254400, Lj4g3v0254420, Lj4g3v0284300, Lj4g3v0285420,
Lj4g3v0285490, Lj4g3v0335800, Lj4g3v0336050, Lj4g3v0336310, Lj4g3v0336390, Lj4g3v0336680, Lj4g3v0338230, Lj4g3v0340990, Lj4g3v0341130, Lj4g3v0343350, Lj4g3v0408370, Lj4g3v0409420, Lj4g3v0412630, Lj4g3v0412640, Lj4g3v0445550, Lj4g3v0450180, Lj4g3v0485140, Lj4g3v0486300, Lj4g3v0506870, Lj4g3v0548790, Lj4g3v0548800, Lj4g3v0643990, Lj4g3v0668220, Lj4g3v0680900, Lj4g3v0684270,
Lj4g3v0768460, Lj4g3v0770760, Lj4g3v0770890, Lj4g3v0804570, Lj4g3v0938830, Lj4g3v0985590, Lj4g3v1037550, Lj4g3v1037720, Lj4g3v1051050, Lj4g3v1061100, Lj4g3v1107440, Lj4g3v1107450, Lj4g3v1130580, Lj4g3v1155580, Lj4g3v1187660, Lj4g3v1259090, Lj4g3v1273950, Lj4g3v1287300, Lj4g3v1313780, Lj4g3v1317380, Lj4g3v1328860, Lj4g3v1329330, Lj4g3v1388200, Lj4g3v1389260, Lj4g3v1399950,
Lj4g3v1412060, Lj4g3v1440790, Lj4g3v1561570, Lj4g3v1604520, Lj4g3v1658720, Lj4g3v1682020, Lj4g3v1800250, Lj4g3v1881270, Lj4g3v1969840, Lj4g3v1969840.3, Lj4g3v1970870, Lj4g3v1971930, Lj4g3v1983410, Lj4g3v1983490, Lj4g3v1983610, Lj4g3v2003030, Lj4g3v2021680, Lj4g3v2023990, Lj4g3v2046240, Lj4g3v2140280, Lj4g3v2179310, Lj4g3v2215480, Lj4g3v2225700, Lj4g3v2251400, Lj4g3v2265190,
Lj4g3v2267360, Lj4g3v2270840, Lj4g3v2289110, Lj4g3v2313670, Lj4g3v2352060, Lj4g3v2364170, Lj4g3v2367330, Lj4g3v2375070, Lj4g3v2434980, Lj4g3v2435000, Lj4g3v2528110, Lj4g3v2593550, Lj4g3v2603940, Lj4g3v2665280, Lj4g3v2665290, Lj4g3v2717100, Lj4g3v2831010, Lj4g3v2835090, Lj4g3v2858490, Lj4g3v2858500, Lj4g3v2882060, Lj4g3v2976920, Lj4g3v2977950, Lj4g3v2990070, Lj4g3v3002610,
Lj4g3v3014500, Lj4g3v3015110, Lj4g3v3071570, Lj4g3v3112850, Lj4g3v3113990, Lj4g3v3114130, Lj4g3v3114140, Lj4g3v3114540, Lj4g3v3114610, Lj4g3v3115080, Lj5g3v0069840, Lj5g3v0081960, Lj5g3v0107130, Lj5g3v0108620, Lj5g3v0123200, Lj5g3v0155510, Lj5g3v0279120, Lj5g3v0279140, Lj5g3v0279370, Lj5g3v0290600, Lj5g3v0293850, Lj5g3v0308370, Lj5g3v0308460, Lj5g3v0308660, Lj5g3v0324510,
Lj5g3v0358770, Lj5g3v0359940, Lj5g3v0407150, Lj5g3v0473720, Lj5g3v0508060, Lj5g3v0508160, Lj5g3v0526480, Lj5g3v0526490, Lj5g3v0528660, Lj5g3v0528830, Lj5g3v0528880, Lj5g3v0529050, Lj5g3v0529060, Lj5g3v0529090, Lj5g3v0614650, Lj5g3v0615130, Lj5g3v0615620, Lj5g3v0616130, Lj5g3v0616280, Lj5g3v0627010, Lj5g3v0627010.2, Lj5g3v0627080, Lj5g3v0670490, Lj5g3v0681050, Lj5g3v0706460,
Lj5g3v0707730, Lj5g3v0746880, Lj5g3v0837700, Lj5g3v0878300, Lj5g3v0900650, Lj5g3v0900880, Lj5g3v0962410, Lj5g3v0962580, Lj5g3v0963080, Lj5g3v0975630, Lj5g3v1003400, Lj5g3v1003410, Lj5g3v1003530, Lj5g3v1003860, Lj5g3v1003880, Lj5g3v1014750, Lj5g3v1073920, Lj5g3v1094990, Lj5g3v1095000, Lj5g3v1107100, Lj5g3v1118340, Lj5g3v1118440, Lj5g3v1129560, Lj5g3v1129640, Lj5g3v1203300,
Lj5g3v1204470, Lj5g3v1206550, Lj5g3v1208080, Lj5g3v1208190, Lj5g3v1357100, Lj5g3v1357110, Lj5g3v1483530, Lj5g3v1484550, Lj5g3v1516760, Lj5g3v1533460, Lj5g3v1550030, Lj5g3v1598330, Lj5g3v1600760, Lj5g3v1601790, Lj5g3v1602160, Lj5g3v1627960, Lj5g3v1697290, Lj5g3v1697410, Lj5g3v1697660, Lj5g3v1722680, Lj5g3v1795770, Lj5g3v1871840, Lj5g3v1872900, Lj5g3v1872910, Lj5g3v1914110,
Lj5g3v1972340, Lj5g3v1973350, Lj5g3v1973360, Lj5g3v2013630, Lj5g3v2014040, Lj5g3v2028360, Lj5g3v2045160, Lj5g3v2045250, Lj5g3v2045590, Lj5g3v2063070, Lj5g3v2110800, Lj5g3v2111920, Lj5g3v2111940, Lj5g3v2112190, Lj5g3v2166060, Lj5g3v2169440, Lj5g3v2179610, Lj5g3v2216150, Lj5g3v2224490, Lj5g3v2237640, Lj5g3v2241280, Lj5g3v2246110, Lj5g3v2264210, Lj5g3v2266300, Lj5g3v2288520,
Lj6g3v0030090, Lj6g3v0030100, Lj6g3v0030120, Lj6g3v0030190, Lj6g3v0084360, Lj6g3v0098510, Lj6g3v0098520, Lj6g3v0098530, Lj6g3v0108670, Lj6g3v0217150, Lj6g3v0227530, Lj6g3v0290900, Lj6g3v0315160, Lj6g3v0365900, Lj6g3v0435080, Lj6g3v0484140, Lj6g3v0524100, Lj6g3v0714550, Lj6g3v0727750, Lj6g3v0773890, Lj6g3v0778680, Lj6g3v0815760, Lj6g3v0819030, Lj6g3v0896570, Lj6g3v0898670,
Lj6g3v0927490, Lj6g3v0927510, Lj6g3v0934820, Lj6g3v1049050, Lj6g3v1052260, Lj6g3v1065810, Lj6g3v1077570, Lj6g3v1077580, Lj6g3v1077630, Lj6g3v1092200, Lj6g3v1126340, Lj6g3v1126420, Lj6g3v1138560, Lj6g3v1174060, Lj6g3v1201440, Lj6g3v1201450, Lj6g3v1226320, Lj6g3v1239560, Lj6g3v1371880, Lj6g3v1382160, Lj6g3v1392570, Lj6g3v1412710, Lj6g3v1418040, Lj6g3v1418050, Lj6g3v1449710,
Lj6g3v1559360, Lj6g3v1572430, Lj6g3v1603990, Lj6g3v1629970, Lj6g3v1629980, Lj6g3v1753170, Lj6g3v1826340, Lj6g3v1883490, Lj6g3v1887940, Lj6g3v1915660, Lj6g3v1915920, Lj6g3v1918260, Lj6g3v1918320, Lj6g3v1918330, Lj6g3v1931570, Lj6g3v1931730, Lj6g3v1949680, Lj6g3v1949690, Lj6g3v1966970, Lj6g3v1966980, Lj6g3v1966990, Lj6g3v1967070, Lj6g3v1983320, Lj6g3v1995870, Lj6g3v2006270,
Lj6g3v2006600, Lj6g3v2019800, Lj6g3v2134250, Lj6g3v2171980, Lj6g3v2193390, Lj6g3v2193590, Ljchlorog3v0000190, Ljchlorog3v0000200, Ljchlorog3v0013400

Regulon: Lj1g3v0114040 targets
